Porphyrin and chlorophyll metabolism in unclassified Roseburia (metagenomic species pangenome msp_0533)
Subsystem of Gut microbiome atlas model msp_0533, a genome-scale metabolic model of unclassified Roseburia (metagenomic species pangenome msp_0533). It holds 45 reactions.
The model file names no subsystems; reactions are grouped by the subsystem or pathway that their identifiers have in BiGG, VMH, KEGG or MetaCyc, so a group may be only a fragment of its pathway.

1. 5-Aminolevulinate hydro-lyase(adding 5-aminolevulinate and, EC 4.2.1.24
   2 5-Aminolevulinate → 2 H2O + H+ + Porphobilinogen  (cytosol)

2. Porphobilinogen ammonia-lyase (polymerizing), EC 2.5.1.61, 4.3.1.8
   H2O + 4 Porphobilinogen → 4 NH3 + Hydroxymethylbilane  (cytosol)

3. Hydroxymethylbilane hydro-lyase(cyclizing), EC 4.2.1.75
   Hydroxymethylbilane ⇌ H2O + UroporphyrinogenIII  (cytosol)

4. S-Adenosyl-L-methionine:uroporphyrin-III C-methyltransferase, EC 2.1.1.107
   2 S-Adenosyl-L-methionine + UroporphyrinogenIII ⇌ 2 S-Adenosyl-homocysteine + 2 H+ + Precorrin 2  (cytosol)

5. S-Adenosyl-L-methionine:precorrin-4 C20-methyltransferase, EC 2.1.1.130
   S-Adenosyl-L-methionine + H+ + Precorrin 2 ⇌ S-Adenosyl-homocysteine + Precorrin 3A  (cytosol)

6. S-Adenosyl-L-methionine:1-precorrin-6Y C5,15-methyltransferase, EC 2.1.1.132
   2 S-Adenosyl-L-methionine + Precorrin 6B ⇌ CO2 + 2 S-Adenosyl-homocysteine + 2 H+ + Precorrin 8  (cytosol)

7. S-Adenosyl-L-methionine:precorrin-3B C17-methyltransferase, EC 2.1.1.131
   S-Adenosyl-L-methionine + Precorrin 3B ⇌ S-Adenosyl-homocysteine + 2 H+ + Precorrin 4  (cytosol)

8. S-adenosyl-L-methionine:precorrin-4 C11 methyltransferase, EC 2.1.1.133
   S-Adenosyl-L-methionine + Precorrin 4 ⇌ S-Adenosyl-homocysteine + H+ + Precorrin 5  (cytosol)

9. precorrin-3B C17-methyltransferase, EC 2.1.1.131
   S-Adenosyl-L-methionine + Cobalt-precorrin 3 ⇌ S-Adenosyl-homocysteine + H+ + Cobalt-precorrin 4  (cytosol)

10. cobalt-precorrin-4 methyltransferase, EC 2.1.1.133
   S-Adenosyl-L-methionine + Cobalt-precorrin 4 ⇌ S-Adenosyl-homocysteine + Cobalt-precorrin 5  (cytosol)

11. rxn07587, EC 2.1.1.195
   S-Adenosyl-homocysteine + H+ + Cobalt-precorrin 6 → S-Adenosyl-L-methionine + Cobalt-precorrin 5B  (cytosol)

12. coproporphyrinogen-III:S-adenosyl-L-methionine, EC 1.3.99.22
   2 S-Adenosyl-L-methionine + CoproporphyrinogenIII ⇌ 2 CO2 + 2 L-Methionine + ProtoporphyrinogenIX + 2 5'-Deoxyadenosine  (cytosol)

13. S-adenosyl-L-methionine:cobalt-factor-II C20-methyltransferase, EC 2.1.1.151
   S-Adenosyl-L-methionine + Cobalt-precorrin 2 ⇌ S-Adenosyl-homocysteine + Cobalt-factor III  (cytosol)

14. rxn07586, EC 3.7.1.12
   H+ + Acetaldehyde + Cobalt-precorrin 5B → H2O + Cobalt-precorrin 5  (cytosol)

15. Precorrin 8X 11,12-methylmutase, EC 5.4.1.2
   H+ + Precorrin 8 ⇌ Hydrogenobyrinate  (cytosol)

16. rxn06887, EC 6.3.5.9
   2 H2O + 2 ATP + 2 L-Glutamine + Hydrogenobyrinate ⇌ 2 ADP + 2 Phosphate + 2 L-Glutamate + 2 H+ + Hydrogenobyrinate diamide  (cytosol)

17. adenosylcobyric acid synthase (glutamine-hydrolysing), EC 6.3.5.10
   4 H2O + 4 ATP + 4 L-Glutamine + Adenosyl cobyrinate diamide ⇌ 4 ADP + 4 Phosphate + 4 L-Glutamate + 4 H+ + Adenosylcobyric acid  (cytosol)

18. L-Glutamate:tRNA(Glu) ligase (AMP-forming), EC 6.1.1.17, 6.1.1.24
   ATP + L-Glutamate + H+ + tRNA-Glu → PPi + AMP + L-Glutamyl-tRNA-Glu  (cytosol)

19. L-glutamate-semialdehyde: NADP+, EC 1.2.1.70
   NADPH + H+ + L-Glutamyl-tRNA-Glu ⇌ NADP + L-Glutamate1-semialdehyde + tRNA-Glu  (cytosol)

20. (S)-4-Amino-5-oxopentanoate 4,5-aminomutase, EC 5.4.3.8
   5-Aminolevulinate ⇌ L-Glutamate1-semialdehyde  (cytosol)

21. rxn06979, EC 6.3.1.-
   2 H2O + 2 ATP + 2 L-Glutamine + Cobyrinate ⇌ 2 ADP + 2 Phosphate + 2 L-Glutamate + 2 H+ + Cob(II)yrinate diamide  (cytosol)

22. adenosylcobyric acid:(R)-1-aminopropan-2-yl phosphate ligase, EC 6.3.1.10
   ATP + (R)-1-Aminopropan-2-yl phosphate + Adenosylcobyric acid ⇌ ADP + Phosphate + 2 H+ + Adenosyl cobinamide phosphate  (cytosol)

23. Adenosyl cobinamide kinase, EC 2.7.1.156
   ADP + H+ + Adenosyl cobinamide phosphate → ATP + Adenosyl cobinamide  (cytosol)

24. ATP:cobinamide Cobeta-adenosyltransferase, EC 2.5.1.17
   Triphosphate + Adenosyl cobinamide → ATP + Cobinamide  (cytosol)

25. adenosylcobyric acid:(R)-1-aminopropan-2-ol ligase (ADP-forming), EC 6.3.1.10
   ADP + Phosphate + H+ + Adenosyl cobinamide → ATP + 1-Aminopropan-2-ol + Adenosylcobyric acid  (cytosol)

26. Adenosyl cobinamide phosphate guanyltransferase, EC 2.7.7.62
   GTP + H+ + Adenosyl cobinamide phosphate ⇌ PPi + Adenosylcobinamide-GDP  (cytosol)

27. Adenosylcobalamin 5'-phosphate synthase, EC 2.7.8.26
   alpha-Ribazole + Adenosylcobinamide-GDP ⇌ GMP + Calomide  (cytosol)

28. cob(I)alamin adenosyltransferase, EC 2.5.1.17
   ATP + Cbl ⇌ Calomide + Triphosphate  (cytosol)

29. ATP:cob(I)yrinic acid-a,c-diamide Cobeta-adenosyltransferase, EC 2.5.1.17
   Triphosphate + Adenosyl cobyrinate diamide → ATP + Cob(I)yrinate diamide  (cytosol)

30. rxn04413, EC 2.7.1.156
   GDP + H+ + Adenosyl cobinamide phosphate → GTP + Adenosyl cobinamide  (cytosol)

31. Uroporphyrinogen-III carboxy-lyase, EC 4.1.1.37
   4 H+ + UroporphyrinogenIII ⇌ 4 CO2 + CoproporphyrinogenIII  (cytosol)

32. S-Adenosyl-L-methionine:uroporphyrin-III C-methyltransferase, EC 4.99.1.4
   2 H+ + Siroheme → Sirohydrochlorin + Fe2+  (cytosol)

33. S-Adenosyl-L-methionine:uroporphyrin-III C-methyltransferase, EC 1.3.1.76, 2.1.1.107
   NADH + H+ + Sirohydrochlorin → NAD + Precorrin 2  (cytosol)

34. Fe(II):oxygen oxidoreductase, EC 1.16.3.1
   O2 + 4 H+ + 4 Fe2+ → 2 H2O + 4 fe3  (cytosol)

35. Protoporphyrin ferro-lyase, EC 4.99.1.1
   Protoporphyrin + Fe2+ → Heme + 2 H+  (cytosol)

36. Nicotinate-nucleotide:dimethylbenzimidazole, EC 2.4.2.21
   Nicotinate ribonucleotide + Dimethylbenzimidazole ⇌ H+ + Niacin + alpha-Ribazole 5'-phosphate  (cytosol)

37. alpha-ribazole 5-phosphate phosphatase, EC 3.1.3.73
   H2O + alpha-Ribazole 5'-phosphate → Phosphate + H+ + alpha-Ribazole  (cytosol)

38. Uroporphyrinogen I carboxy-lyase, EC 4.1.1.37
   4 H+ + UroporphyrinogenI ⇌ 4 CO2 + CoproporphyrinogenI  (cytosol)

39. precorrin-6Y:NADP+ oxidoreductase, EC 1.3.1.54
   NADP + Precorrin 6B ⇌ NADPH + H+ + Precorrin 6A  (cytosol)

40. sirohydrochlorin cobalt-lyase, EC 4.99.1.3
   Cobalt-precorrin 2 → 2 H+ + Co2+ + Sirohydrochlorin  (cytosol)

41. precorrin-6A reductase, EC 1.3.1.54
   NADPH + H+ + Cobalt-precorrin 6 ⇌ NADP + Cobalt-precorrin 6B  (cytosol)

42. precorrin-8X methylmutase, EC 5.4.1.2
   Cobalt-precorrin 8 ⇌ Cobyrinate  (cytosol)

43. L-threonine-O-3-phosphate carboxy-lyase, EC 4.1.1.81
   H+ + L-Threonine phosphate → CO2 + (R)-1-Aminopropan-2-yl phosphate  (cytosol)

44. rxn11737, EC 1.13.12.14
   NADPH + O2 + H+ + Chlorophyllide → H2O + NADP + 7-Hydroxychlorophyllide a  (cytosol)

45. rxn11738, EC 1.13.12.14
   NADPH + O2 + H+ + 7-Hydroxychlorophyllide a → 2 H2O + NADP + Chlorophyllide b  (cytosol)